A KEGG organism pathway
Organism: Pseudogemmatithrix spongiicola (Prokaryotes > Bacteria > Gemmatimonadota > Pseudogemmatithrix)
Projected from a reference pathway through KEGG orthologs, so not all of it need apply to this organism.
Only part of this genome's gene assignments is listed here.

[Genes]
  Strain318_000198: DNA-3-methyladenine glycosylase [K01247; EC 3.2.2.21]
  ligA (Strain318_000587): DNA ligase (NAD+) [K01972; EC 6.5.1.2]
  polA (Strain318_000011): DNA polymerase I [K02335; EC 2.7.7.7]
  recJ (Strain318_001713): single-stranded-DNA-specific exonuclease [K07462; EC 3.1.-.-]
  nth (Strain318_000337): endonuclease III [K10773; EC 3.2.2.-, 4.2.99.18]

Name of this pathway: Base excision repair - Pseudogemmatithrix spongiicola
KEGG pathway pspc03410
Class: Genetic Information Processing > Replication and repair
